# Amino sugar and nucleotide sugar metabolism - Corynebacterium guangdongense
KEGG pathway cgf00520
Organism: Corynebacterium guangdongense (Prokaryotes > Bacteria > Actinomycetota > Corynebacterium)
The steps and any description are KEGG's general ones. This genome's genes are matched to them by orthology.
Class: Metabolism > Glycan biosynthesis and metabolism

UDP-MurNAc biosynthesis, Fru-6P => UDP-MurNAc (module M00995, complete in this genome)
1) D-Fructose 6-phosphate => D-Glucosamine 6-phosphate. L-Glutamine + D-Fructose 6-phosphate <=> L-Glutamate + D-Glucosamine 6-phosphate (R00768, EC 2.6.1.16). Catalysed by glutamine---fructose-6-phosphate transaminase (isomerizing): glmS (CGUA_02735).
2) D-Glucosamine 6-phosphate <=> alpha-D-Glucosamine 1-phosphate. alpha-D-Glucosamine 1-phosphate <=> D-Glucosamine 6-phosphate (R02060, EC 5.4.2.10). Catalysed by phosphoglucosamine mutase: glmM (CGUA_02710).
3) alpha-D-Glucosamine 1-phosphate => N-Acetyl-alpha-D-glucosamine 1-phosphate. Acetyl-CoA + alpha-D-Glucosamine 1-phosphate <=> CoA + N-Acetyl-alpha-D-glucosamine 1-phosphate (R05332, EC 2.3.1.157). Catalysed by bifunctional UDP-N-acetylglucosamine pyrophosphorylase / glucosamine-1-phosphate N-acetyltransferase: glmU (CGUA_04405).
4) N-Acetyl-alpha-D-glucosamine 1-phosphate => UDP-N-acetyl-alpha-D-glucosamine. UTP + N-Acetyl-alpha-D-glucosamine 1-phosphate <=> Diphosphate + UDP-N-acetyl-alpha-D-glucosamine (R00416, EC 2.7.7.23). Catalysed by bifunctional UDP-N-acetylglucosamine pyrophosphorylase / glucosamine-1-phosphate N-acetyltransferase: glmU.
5) UDP-N-acetyl-alpha-D-glucosamine => UDP-N-acetyl-3-(1-carboxyvinyl)-D-glucosamine. Phosphoenolpyruvate + UDP-N-acetyl-alpha-D-glucosamine <=> UDP-N-acetyl-3-(1-carboxyvinyl)-D-glucosamine + Orthophosphate (R00660, EC 2.5.1.7). Catalysed by UDP-N-acetylglucosamine 1-carboxyvinyltransferase: murA (CGUA_11090).
6) UDP-N-acetyl-3-(1-carboxyvinyl)-D-glucosamine => UDP-N-acetylmuramate. UDP-N-acetylmuramate + NAD+ <=> UDP-N-acetyl-3-(1-carboxyvinyl)-D-glucosamine + NADH + H+ (R03191, EC 1.3.1.98). Catalysed by UDP-N-acetylmuramate dehydrogenase: murB (CGUA_01465). Alternatively: UDP-N-acetylmuramate + NADP+ <=> UDP-N-acetyl-3-(1-carboxyvinyl)-D-glucosamine + NADPH + H+ (R03192, EC 1.3.1.98). Catalysed by UDP-N-acetylmuramate dehydrogenase: murB.

UDP-Glc biosynthesis, Glc => UDP-Glc (module M00549, complete in this genome)
1) alpha-D-Glucose => alpha-D-Glucose 6-phosphate. ATP + alpha-D-Glucose <=> ADP + alpha-D-Glucose 6-phosphate (R01786, EC 2.7.1.2). Catalysed by glucokinase: glkA (CGUA_08815). Alternatively: Polyphosphate + alpha-D-Glucose <=> Polyphosphate + alpha-D-Glucose 6-phosphate (R02189, EC 2.7.1.63). Catalysed by polyphosphate glucokinase: ppgK (CGUA_07470).
2) alpha-D-Glucose 6-phosphate <=> D-Glucose 1-phosphate. D-Glucose 1-phosphate <=> alpha-D-Glucose 6-phosphate (R00959, EC 5.4.2.2). Catalysed by phosphoglucomutase: pgm (CGUA_11035).
3) D-Glucose 1-phosphate <=> UDP-glucose. UTP + D-Glucose 1-phosphate <=> Diphosphate + UDP-glucose (R00289, EC 2.7.7.9). Catalysed by UTP--glucose-1-phosphate uridylyltransferase: gtaB (CGUA_04120).

GDP-Man biosynthesis, Fru-6P => GDP-Man (module M01000, complete in this genome)
1) D-Fructose 6-phosphate <=> D-Mannose 6-phosphate. D-Mannose 6-phosphate <=> D-Fructose 6-phosphate (R00772, EC 5.3.1.8). Catalysed by mannose-6-phosphate isomerase: manA (CGUA_03365).
2) D-Mannose 6-phosphate <=> D-Mannose 1-phosphate (R01818, EC 5.4.2.8). Catalysed by phosphomannomutase: algC (CGUA_03355).
3) D-Mannose 1-phosphate <=> GDP-mannose. GTP + D-Mannose 1-phosphate <=> Diphosphate + GDP-mannose (R00885, EC 2.7.7.13). Catalysed by mannose-1-phosphate guanylyltransferase: hddC (CGUA_03335).

UDP-Galf biosynthesis, UDP-Glc => UDP-Galf (module M01004, complete in this genome)
1) UDP-glucose <=> UDP-alpha-D-galactose (R00291, EC 5.1.3.2). Catalysed by UDP-glucose 4-epimerase: CGUA_01320, galE (CGUA_07520).
2) UDP-alpha-D-galactose <=> UDP-alpha-D-galactofuranose (R00505, EC 5.4.99.9). Catalysed by UDP-galactopyranose mutase: glf (CGUA_12435).

Further reactions
* UDP-glucose => UDP-glucuronate. UDP-glucose + H2O + 2 NAD+ <=> UDP-glucuronate + 2 NADH + 2 H+ (R00286, EC 1.1.1.22). Catalysed by UDPglucose 6-dehydrogenase: tuaD (CGUA_12200).
* alpha-D-Galactose => alpha-D-Galactose 1-phosphate. ATP + alpha-D-Galactose <=> ADP + alpha-D-Galactose 1-phosphate (R01092, EC 2.7.1.6). Catalysed by galactokinase: galK (CGUA_09085).
* D-Glucosamine 6-phosphate => D-Fructose 6-phosphate. D-Glucosamine 6-phosphate + H2O <=> D-Fructose 6-phosphate + Ammonia (R00765, EC 3.5.99.6). Catalysed by glucosamine-6-phosphate deaminase: nagB (CGUA_11445).
* UDP-N-acetyl-alpha-D-glucosamine <=> UDP-N-acetyl-D-mannosamine (R00420, EC 5.1.3.14). Catalysed by UDP-N-acetylglucosamine 2-epimerase (non-hydrolysing): wecB (CGUA_09735).
* Chitobiose => N-Acetyl-D-glucosamine. Chitobiose + H2O <=> 2 N-Acetyl-D-glucosamine (R00022, EC 3.2.1.52). Catalysed by beta-N-acetylhexosaminidase: ybbD (CGUA_12255).
* alpha-D-Glucose 6-phosphate <=> beta-D-Fructose 6-phosphate (R02740, EC 5.3.1.9). Catalysed by glucose-6-phosphate isomerase: pgi (CGUA_03975).
* alpha-D-Glucose 6-phosphate <=> D-Fructose 6-phosphate (R13199, EC 5.3.1.9). Catalysed by glucose-6-phosphate isomerase: pgi.
* D-Glucose 1-phosphate <=> ADP-glucose. ATP + D-Glucose 1-phosphate <=> Diphosphate + ADP-glucose (R00948, EC 2.7.7.27). Catalysed by glucose-1-phosphate adenylyltransferase: glgC (CGUA_05110).
* D-Glucose 1-phosphate => dTDP-glucose. dTTP + D-Glucose 1-phosphate <=> Diphosphate + dTDP-glucose (R02328, EC 2.7.7.24). Catalysed by glucose-1-phosphate thymidylyltransferase: rmlA1 (CGUA_01345), rmlA2 (CGUA_09410).
* UDP-glucose => UDP-6-sulfoquinovose. UDP-glucose + Sulfite <=> UDP-6-sulfoquinovose + H2O (R05775, EC 3.13.1.1). Catalysed by UDP-sulfoquinovose synthase: CGUA_04295.
* UDP-L-arabinose <=> UDP-L-arabinofuranose (R09009, EC 5.4.99.9). Catalysed by UDP-galactopyranose mutase: glf.

Modules complete in this genome
* UDP-Glc biosynthesis, Glc => UDP-Glc (M00549)
* UDP-GlcNAc biosynthesis, prokaryotes, Fru-6P => UDP-GlcNAc (M00909)
* UDP-MurNAc biosynthesis, Fru-6P => UDP-MurNAc (M00995)
* UDP-Galf biosynthesis, UDP-Glc => UDP-Galf (M01004)
* GDP-Man biosynthesis, Fru-6P => GDP-Man (M01000)
